L-homocysteine biosynthesis in Adonisia turfae CCMR0081

Class: Amino-acid biosynthesis. Proteins placed by automatic annotation (unreviewed entries).

Sub-pathway: L-homocysteine from S-adenosyl-L-homocysteine
Step 1 of 1: adenosylhomocysteinase (EC 3.13.2.1). Genes: ahcY (DXZ20_30625, A0A6M0RVU2)
  S-adenosyl-L-homocysteine + H2O = L-homocysteine + adenosine [RHEA:21708]
